pentose phosphate pathway (partial) in Chlorella ohadii
Subsystem of Chlorella Ohadii GEM (fayazsoleymani/c_ohadii_GEM), a genome-scale metabolic model of Chlorella ohadii. It holds 3 reactions and 3 genes.
The model file names no subsystems; reactions are grouped by the subsystem or pathway that their identifiers have in BiGG, VMH, KEGG or MetaCyc, so a group may be only a fragment of its pathway.

1. sedoheptulose-7-phosphate:D-glyceraldehyde-3-phosphate glycoaldehyde transferase;transketolase, EC 2.2.1.1
   D-SEDOHEPTULOSE-7-P + D-glyceraldehyde 3-phosphate → RIBOSE-5P + D-xylulose 5-phosphate  (chloroplast)
   Genes: KAI7835555.1

2. ribulose-phosphate 3-epimerase;ribulose phosphate 3-epimerase;pentose-5-phosphate 3-epimerase, EC 5.1.3.1
   D-xylulose 5-phosphate → D-ribulose 5-phosphate  (chloroplast)
   Genes: KAI7843112.1 and KAI7845266.1

3. D-fructose 6-phosphate:D-glyceraldehyde-3-phosphate glycolaldehydetransferase;transketolase, EC 2.2.1.1
   D-glyceraldehyde 3-phosphate + beta-D-fructofuranose 6-phosphate → D-xylulose 5-phosphate + D-erythrose 4-phosphate  (chloroplast)
   Genes: KAI7835555.1